Biotin biosynthesis in Candidatus Aquirickettsiella gammari

Class: Cofactor biosynthesis. Proteins placed by automatic annotation (unreviewed entries).

Sub-pathway: 7,8-diaminononanoate from 8-amino-7-oxononanoate (SAM route)
Step 1 of 1: adenosylmethionine--8-amino-7-oxononanoate transaminase (EC 2.6.1.62). Genes: bioA (CFE62_004040, A0A370CHP2)
  (8S)-8-amino-7-oxononanoate + S-adenosyl-L-methionine = S-adenosyl-4-methylsulfanyl-2-oxobutanoate + (7R,8S)-7,8-diammoniononanoate [RHEA:16861]

Sub-pathway: biotin from 7,8-diaminononanoate
Step 1 of 2: dethiobiotin synthase (EC 6.3.3.3). Genes: bioD (CFE62_004015, A0A370CI01)
  (7R,8S)-7,8-diammoniononanoate + CO2 + ATP = (4R,5S)-dethiobiotin + ADP + phosphate + 3 H(+) [RHEA:15805]
Step 2 of 2: biotin synthase (EC 2.8.1.6). Genes: bioB (CFE62_004030, A0A370CJC7)
  (4R,5S)-dethiobiotin + (sulfur carrier)-SH + 2 reduced [2Fe-2S]-[ferredoxin] + 2 S-adenosyl-L-methionine = (sulfur carrier)-H + biotin + 2 5'-deoxyadenosine + 2 L-methionine + 2 oxidized [2Fe-2S]-[ferredoxin] [RHEA:22060]

Not placed at a step:
Member: malonyl-[acyl-carrier protein] O-methyltransferase (EC 2.1.1.197). Genes: bioC (CFE62_004020, A0A370CIY9)
  malonyl-[ACP] + S-adenosyl-L-methionine = malonyl-[ACP] methyl ester + S-adenosyl-L-homocysteine [RHEA:17105]
Member: 8-amino-7-oxononanoate synthase (EC 2.3.1.47). Genes: bioF (CFE62_004025, A0A370CHY5)
  6-carboxyhexanoyl-[ACP] + L-alanine + H(+) = (8S)-8-amino-7-oxononanoate + holo-[ACP] + CO2 [RHEA:42288]
